Protoporphyrin-IX biosynthesis in Secundilactobacillus silagincola

Class: Porphyrin-containing compound metabolism. Proteins placed by automatic annotation (unreviewed entries).

Sub-pathway: 5-aminolevulinate from L-glutamyl-tRNA(Glu)
Step 1 of 2: glutamyl-tRNA reductase (EC 1.2.1.70). Genes: hemA (IWT5_00324, A0A1Z5J0H5)
  (S)-4-amino-5-oxopentanoate + tRNA(Glu) + NADP(+) = L-glutamyl-tRNA(Glu) + NADPH + H(+) [RHEA:12344]
Step 2 of 2: glutamate-1-semialdehyde 2,1-aminomutase (EC 5.4.3.8). Genes: hemL (IWT5_00327, A0A1Z5J0N6)
  (S)-4-amino-5-oxopentanoate = 5-aminolevulinate [RHEA:14265]

Sub-pathway: coproporphyrinogen-III from 5-aminolevulinate
Step 1 of 4: porphobilinogen synthase (EC 4.2.1.24). Genes: IWT5_00326 (A0A1Z5J199)
  2 5-aminolevulinate = porphobilinogen + 2 H2O + H(+) [RHEA:24064]
